Pentose and glucuronate interconversion in Cohaesibacter marisflavi

Class: Carbohydrate metabolism. Proteins placed by automatic annotation (unreviewed entries).

Member: glucuronate isomerase (EC 5.3.1.12). Genes: uxaC (SAMN04488056_102108, A0A1I5C3Y1)
  D-glucuronate = D-fructuronate [RHEA:13049]
  aldehydo-D-galacturonate = keto-D-tagaturonate [RHEA:27702]
Member: mannonate dehydratase (EC 4.2.1.8). Genes: uxuA (SAMN04488056_102116, A0A1I5C4R3), uxuA (SAMN04488056_102243, A0A1I5CI15), uxuA (SAMN04488056_107200, A0A1I5HXN4)
  D-mannonate = 2-dehydro-3-deoxy-D-gluconate + H2O [RHEA:20097]
Member: glucuronate isomerase (EC 5.3.1.12). Genes: uxaC (SAMN04488056_107194, A0A1I5HXN3)
  aldehydo-D-galacturonate = keto-D-tagaturonate [RHEA:27702]
  D-glucuronate = D-fructuronate [RHEA:13049]
